Pathway: Endocytosis - Portunus trituberculatus (swimming crab)
KEGG pathway ptru04144
Organism: Portunus trituberculatus (swimming crab) (Eukaryotes > Animals > other Arthropods > Crustaceans)
Projected from a reference pathway through KEGG orthologs, so not all of it need apply to this organism.
Class: Cellular Processes > Transport and catabolism

Endocytosis is a mechanism for cells to remove ligands, nutrients, and plasma membrane (PM) proteins, and lipids from the cell surface, bringing them into the cell interior. Transmembrane proteins entering through clathrin-dependent endocytosis (CDE) have sequences in their cytoplasmic domains that bind to the APs (adaptor-related protein complexes) and enable their rapid removal from the PM. In addition to APs and clathrin, there are numerous accessory proteins including dynamin. Depending on the various proteins that enter the endosome membrane, these cargoes are sorted to distinct destinations. Some cargoes, such as nutrient receptors, are recycled back to the PM. Ubiquitylated membrane proteins, such as activated growth-factor receptors, are sorted into intraluminal vesicles and eventually end up in the lysosome lumen via multivesicular endosomes (MVEs). There are distinct mechanisms of clathrin-independent endocytosis (CIE) depending upon the cargo and the cell type.

Interactions and regulation (reference wiring, genes placed by orthology)
* 123506430 [TGFBR1] phosphorylates Smox.
* The complex of 123499561 [SH3KBP1] + EndoA/EndoB + Cbl binds Egfr group (Egfr, 123510787 [FGFR3], 123499223 [IGF1R], 123502764 [IGF1R], 123503709 [IGF1R]).
* Eps-15 binds Egfr group.
* Cbl group (Cbl, Nedd4, elgi, Smurf, Su(dx), 123518241 [TRAF6]) ubiquitinates Egfr group.
* 123520685 [LDLRAP1] binds 123498635 [LDLR].
* 123501238 [SRC] phosphorylates 123520035 [CAV3].
* Past1 binds 123514737 [RAB11FIP1_2_5].
* 123514737 [RAB11FIP1_2_5] binds 123507307 [RAB11A].
* Vps60 binds Vps4.
* Vps4 binds Vta1.
* 123501735 [CHMP7] binds shrb.
* shrb binds ALiX.
* Chmp1/123503792 [CHMP1] binds the complex of Vps4 + Vta1 and Vps2/CHMP2B.
* 123506636 [HGS] binds Stam.
* Mvb12 binds ALiX.

Genes
* 123508995: ADP-ribosylation factor 6 [K07941]
* 123508368: phosphatidylinositol 4-phosphate 5-kinase type-1 gamma-like isoform X1 [K00889; EC 2.7.1.68]
* 123498488: phospholipase D alpha 1-like isoform X1 [K01115; EC 3.1.4.4]
* 123498489: LOW QUALITY PROTEIN: phospholipase D alpha 1-like [K01115; EC 3.1.4.4]
* Pld (123511923): phospholipase D1-like isoform X1 [K01115; EC 3.1.4.4]
* 123513985: LOW QUALITY PROTEIN: phospholipase D beta 1-like [K01115; EC 3.1.4.4]
* 123517718: phospholipase D gamma 1-like [K01115; EC 3.1.4.4]
* shi (123499567): dynamin-like isoform X1 [K01528; EC 3.6.5.5]
* Chc (123519658): clathrin heavy chain 1-like isoform X1 [K04646]
* AP-2alpha (123500305): AP-2 complex subunit alpha-like [K11824]
* AP-2mu (123507811): AP-2 complex subunit mu [K11826]
* AP-2sigma (123519878): AP-2 complex subunit sigma [K11827]
* 123506430: TGF-beta receptor type-1-like isoform X1 [K04674; EC 2.7.11.30]
* Sara (123511266): protein piccolo-like isoform X1 [K04679]
* Smox (123511314): mothers against decapentaplegic homolog 3-like isoform X1 [K23605]
* Egfr (123509689): LOW QUALITY PROTEIN: epidermal growth factor receptor-like [K04361; EC 2.7.10.1]
* 123510787: fibroblast growth factor receptor 4-like isoform X1 [K05094; EC 2.7.10.1]
* 123499223: insulin receptor-like isoform X1 [K05087; EC 2.7.10.1]
* 123502764: atrial natriuretic peptide receptor 1-like [K05087; EC 2.7.10.1]
* 123503709: insulin receptor-like isoform X1 [K05087; EC 2.7.10.1]
* Cbl (123505195): mucin-5AC-like [K04707; EC 2.3.2.27]
* 123499561: SH3 domain-containing kinase-binding protein 1-like isoform X1 [K12470]
* EndoA (123518375): endophilin-A-like isoform X1 [K11247]
* EndoB (123517674): endophilin-B1-like isoform X1 [K11248]
* Amph (123513275): uncharacterized protein LOC123513275 [K12562]
* Eps-15 (123507474): epidermal growth factor receptor substrate 15-like 1 isoform X1 [K12472]
* 123511509: spartin-like isoform X1 [K19366]
* Nedd4 (123508626): E3 ubiquitin-protein ligase Nedd-4-like isoform X1 [K10591; EC 2.3.2.26]
* 123518241: LOW QUALITY PROTEIN: TNF receptor-associated factor 6-like [K03175; EC 2.3.2.27]
* elgi (123512465): E3 ubiquitin-protein ligase NRDP1-like isoform X1 [K11981; EC 2.3.2.27]
* Smurf (123517135): E3 ubiquitin-protein ligase SMURF1-like isoform X1 [K04678; EC 2.3.2.26]
* Su(dx) (123518520): E3 ubiquitin-protein ligase Su(dx)-like isoform X1 [K05633; EC 2.3.2.26]
* 123498635: very low-density lipoprotein receptor-like [K12473]
* 123520685: low density lipoprotein receptor adapter protein 1-A-like isoform X1 [K12474]
* Gprk1 (123503990): G protein-coupled receptor kinase 1-like [K00910; EC 2.7.11.15]
* Gprk2 (123498888): LOW QUALITY PROTEIN: G protein-coupled receptor kinase 2-like [K08291; EC 2.7.11.16]
* krz (123506041): beta-arrestin-1-like isoform X1 [K04439]
* 123506866: arrestin homolog [K04439]
* 123515954: arrestin homolog isoform X1 [K04439]
* 123512643: formin-like protein 5 isoform X1 [K23612]
* WASp (123512809): LOW QUALITY PROTEIN: neural Wiskott-Aldrich syndrome protein-like [K23612]
* Arp2 (123515674): actin-related protein 2-B-like isoform X1 [K17260]
* Arp3 (123512709): LOW QUALITY PROTEIN: actin-related protein 3-like [K18584]
* Arpc1 (123510897): actin-related protein 2/3 complex subunit 1A-B-like [K05757]
* Arpc2 (123509002): actin-related protein 2/3 complex subunit 2-like isoform X1 [K05758]
* 123509525: actin-related protein 2/3 complex subunit 3-like [K05756]
* Arpc4 (123503280): actin-related protein 2/3 complex subunit 4 isoform X1 [K05755]
* Arpc5 (123519927): actin-related protein 2/3 complex subunit 5-C-like [K05754]
* 123503005: heat shock 70 kDa protein cognate 4 [K03283]
* 123514281: heat shock 70 kDa protein cognate 4-like isoform X1 [K03283]
* 123514283: LOW QUALITY PROTEIN: heat shock 70 kDa protein cognate 4-like [K03283]
* 123515140: heat shock cognate 71 kDa protein [K03283]
* SWIP (123498506): WASH complex subunit 4-like [K18465]
* Strump (123508340): WASH complex subunit 5-like isoform X1 [K18464]
* FAM21 (123514123): WASH complex subunit 2-like [K18462]
* 123515023: WASH complex subunit 1-like [K18461]
* CCDC53 (123510365): WASH complex subunit 3-like [K18463]
* cpa (123498117): F-actin-capping protein subunit alpha-like isoform X1 [K10364]
* cpb (123499680): F-actin-capping protein subunit beta-like [K10365]
* Vps29 (123504464): vacuolar protein sorting-associated protein 29 isoform X1 [K18467]
* Vps26 (123504813): vacuolar protein sorting-associated protein 26B-like isoform X1 [K18466]
* 123512174: vacuolar protein sorting-associated protein 35-like [K18468]
* Snx3 (123514519): sorting nexin-12-like [K17918]
* Usp8 (123512831): LOW QUALITY PROTEIN: ubiquitin carboxyl-terminal hydrolase 8-like [K11839; EC 3.4.19.12]
* 123499427: STAM-binding protein-like isoform X1 [K11866; EC 3.4.19.12]
* Rab7 (123516653): ras-related protein Rab-7a-like [K07897; EC 3.6.5.2]
* 123506636: hepatocyte growth factor-regulated tyrosine kinase substrate-like [K12182]
* Stam (123503865): signal transducing adapter molecule 1-like [K04705]
* TSG101 (123512647): LOW QUALITY PROTEIN: tumor susceptibility gene 101 protein-like [K12183]
* Mvb12 (123518967): multivesicular body subunit 12B-like [K12186]
* Vps28 (123505631): vacuolar protein sorting-associated protein 28 homolog [K12184]
* Vps37B (123503455): vacuolar protein sorting-associated protein 37B-like isoform X1 [K12185]
* lsn (123520271): vacuolar-sorting protein SNF8-like [K12188]
* Vps36 (123506961): vacuolar protein-sorting-associated protein 36-like [K12190]
* Vps25 (123499238): vacuolar protein-sorting-associated protein 25-like [K12189]
* 123519282: charged multivesicular body protein 6-A-like [K12195]
* shrb (123512428): charged multivesicular body protein 4c-like [K12194]
* Vps24 (123504296): charged multivesicular body protein 3-like isoform X1 [K12193]
* Vps2 (123513532): charged multivesicular body protein 2a-like isoform X1 [K12191]
* CHMP2B (123514739): charged multivesicular body protein 2b-like [K12192]
* 123501735: LOW QUALITY PROTEIN: charged multivesicular body protein 7-like [K15053]
* Vps4 (123512448): vacuolar protein sorting-associated protein 4-like [K12196]
* Vta1 (123507306): vacuolar protein sorting-associated protein VTA1 homolog [K12199]
* Chmp1 (123501762): charged multivesicular body protein 1b-like [K12197]
* 123503792: charged multivesicular body protein 1a-like [K12197]
* Vps60 (123517581): charged multivesicular body protein 5-like [K12198]
* 123511646: IST1 homolog [K19476]
* ALiX (123506965): programmed cell death 6-interacting protein-like [K12200]
* 123519316: maspardin-like [K19367]
* Lerp (123514540): cation-independent mannose-6-phosphate receptor-like [K06564]
* 123505482: sorting nexin-5-like [K17920]
* Snx6 (123519089): sorting nexin-6-like isoform X1 [K17920]
* 123501238: LOW QUALITY PROTEIN: tyrosine-protein kinase Src64B-like [K05704; EC 2.7.10.2]
* Rho1 (123498118): ras-like GTP-binding protein RHO isoform X1 [K04513]
* 123520035: caveolin-3-like isoform X1 [K12959]
* 123512540: early endosome antigen 1-like [K12478]
* Rab5 (123502768): ras-related protein Rab-5B-like [K07888]
* 123510202: rab GTPase-binding effector protein 1-like isoform X1 [K12480]
* 123508102: RUN and FYVE domain-containing protein 2-like isoform X1 [K12482]
* Past1 (123512215): EH domain-containing protein 3-like isoform X1 [K12483]
* Vps45 (123510188): vacuolar protein sorting-associated protein 45-like [K12479]
* Rab10 (123517414): ras-related protein Rab-10-like [K07903]
* Rab8 (123502846): ras-related protein Rab-8A-like isoform X1 [K07901]
* Rab35 (123510367): ras-related protein Rab-35-like [K07876]
* 123507307: ras-related protein Rab-11A-like isoform X1 [K07904]
* 123514737: rab11 family-interacting protein 1-like isoform X1 [K12484]
* 123502934: kinesin heavy chain-like isoform X1 [K10396; EC 5.6.1.3]
* 123507417: kinesin heavy chain-like [K10396; EC 5.6.1.3]
* 123518010: rab11 family-interacting protein 4B-like isoform X1 [K12485]
* baz (123520435): uncharacterized protein LOC123520435 isoform X1 [K04237]
* aPKC (123499521): atypical protein kinase C-like isoform X1 [K06069; EC 2.7.11.13]
* Cdc42 (123504669): cdc42 homolog isoform X1 [K04393]
* 123518067: stromal membrane-associated protein 1-like [K12486]
* Git (123500064): uncharacterized protein LOC123500064 isoform X1 [K12487]
* Asap (123517687): arf-GAP with SH3 domain, ANK repeat and PH domain-containing protein 1-like isoform X1 [K12488]
* CenB1A (123505445): arf-GAP with coiled-coil, ANK repeat and PH domain-containing protein 2-like isoform X1 [K12489]
* CenG1A (123506494): centaurin-gamma-1A-like [K12491]
* ArfGAP1 (123519038): ADP-ribosylation factor GTPase-activating protein 1-like isoform X1 [K12492]
* ArfGAP3 (123516996): ADP-ribosylation factor GTPase-activating protein 2-like isoform X1 [K12493]
* Efa6 (123508210): PH and SEC7 domain-containing protein-like isoform X1 [K12494]
* siz (123509991): IQ motif and SEC7 domain-containing protein 1-like isoform X1 [K12495]
* step (123500164): cytohesin-1-like isoform X1 [K18441]
* Sec71 (123509345): brefeldin A-inhibited guanine nucleotide-exchange protein 1-like isoform X1 [K18442]
* garz (123506971): LOW QUALITY PROTEIN: Golgi-specific brefeldin A-resistance guanine nucleotide exchange factor 1-like [K18443]
* Arf79F (123508092): ADP-ribosylation factor 1 [K07937]
* Arf102F (123510844): ADP-ribosylation factor 4 [K07939]
